Bifidobacterium dentium MM0074

Carbohydrate-active enzymes of this genome, by CAZy family (locus or protein name [GenBank protein]).
Taxonomy ID: 1689
Lineage: cellular organisms; Bacteria; Bacillati; Actinomycetota; Actinomycetes; Bifidobacteriales; Bifidobacteriaceae; Bifidobacterium
Glycoside Hydrolases (GH) in 83 proteins; GlycosylTransferases (GT) in 25 proteins; Carbohydrate Esterases (CE) in 4 proteins; Carbohydrate-Binding Modules (CBM) in 14 proteins

GH1
  AB4915_00605 [XTQ33305.1]
GH2
  AB4915_10960 [XTQ33101.1]
  AB4915_11355 [XTQ33174.1]
  AB4915_08515 [XTQ32660.1]
  AB4915_01080 [XTQ33391.1]
  AB4915_10935 [XTQ33096.1]
  AB4915_00625 [XTQ33309.1]
GH3
  AB4915_09010 [XTQ32747.1]
  AB4915_10805 [XTQ33076.1]
  AB4915_11065 [XTQ33121.1]
  AB4915_08890 (fragment) [XTQ32727.1]
  AB4915_11405 [XTQ33179.1]
  AB4915_01010 [XTQ33380.1]
  AB4915_11365 [XTQ33176.1]
  AB4915_10800 [XTQ33075.1]
  AB4915_08680 [XTQ34355.1]
  AB4915_01070 [XTQ33389.1]
  AB4915_08885 (fragment) [XTQ34358.1]
  AB4915_08590 [XTQ32674.1]
  AB4915_02475 [XTQ33644.1]
GH5
  AB4915_08705 [XTQ32696.1]
  AB4915_11050 [XTQ33118.1]
  AB4915_08700 [XTQ32695.1]
GH5+CBM46
  AB4915_11055 [XTQ33119.1]
GH13
  AB4915_00540 (GtfA) [XTQ33292.1]
  AB4915_01770 [XTQ33516.1]
  AB4915_10655 [XTQ33050.1]
  AB4915_02880 [XTQ33713.1]
  AB4915_10180 [XTQ32966.1]
  AB4915_11295 [XTQ33164.1]
  AB4915_11310 [XTQ33165.1]
  AB4915_00550 [XTQ33294.1]
GH13+CBM41+CBM41+CBM48+GH13
  AB4915_05005 (PulA) [XTQ34113.1]
GH23
  AB4915_07090 [XTQ32402.1]
GH25+CBM13+CBM13+CBM13
  AB4915_10570 [XTQ33038.1]
GH25+CBM50+CBM50
  AB4915_05755 [XTQ34249.1]
GH26
  AB4915_10990 [XTQ33106.1]
GH26+CBM23+CBM23
  AB4915_07325 [XTQ32443.1]
GH27
  AB4915_10870 (fragment) [XTQ34372.1]
GH29
  AB4915_11070 [XTQ33122.1]
GH30
  AB4915_08710 [XTQ32697.1]
GH31
  AB4915_11060 (YicI) [XTQ33120.1]
  AB4915_11230 [XTQ33152.1]
  AB4915_05120 [XTQ34131.1]
  AB4915_11100 (YicI) [XTQ33128.1]
GH32
  AB4915_11170 [XTQ33141.1]
  AB4915_08270 [XTQ32616.1]
GH33
  AB4915_10085 [XTQ32951.1]
GH36
  AB4915_01105 [XTQ33396.1]
  AB4915_00655 [XTQ33315.1]
  AB4915_10685 [XTQ33055.1]
GH42
  AB4915_09540 [XTQ32847.1]
  AB4915_03020 [XTQ33740.1]
  AB4915_11040 [XTQ33116.1]
  AB4915_08725 [XTQ32700.1]
GH43
  AB4915_08930 [XTQ32735.1]
  AB4915_10880 [XTQ33087.1]
  AB4915_00640 [XTQ33312.1]
  AB4915_10905 (fragment) [XTQ33090.1]
  AB4915_01165 [XTQ33407.1]
  AB4915_01155 [XTQ33405.1]
  AB4915_02740 [XTQ33690.1]
  AB4915_01150 [XTQ33404.1]
  AB4915_10910 [XTQ33091.1]
  AB4915_09020 [XTQ32749.1]
  AB4915_01185 [XTQ33411.1]
GH43+CBM91
  AB4915_08695 [XTQ32694.1]
  AB4915_02765 [XTQ33694.1]
  AB4915_11045 [XTQ33117.1]
GH51
  AB4915_10865 [XTQ33085.1]
GH77
  AB4915_02060 (MalQ) [XTQ33564.1]
GH78
  AB4915_00785 [XTQ33338.1]
GH94
  AB4915_10995 [XTQ33107.1]
GH125
  AB4915_07665 [XTQ32503.1]
GH127
  AB4915_10895 [XTQ34373.1]
  AB4915_00430 [XTQ33270.1]
GH172
  AB4915_11125 [XTQ33133.1]
  AB4915_11175 [XTQ33142.1]
GH176
  AB4915_06410 [XTQ32276.1]
GT2
  AB4915_02635 [XTQ33670.1]
  AB4915_10490 [XTQ33024.1]
  AB4915_02645 [XTQ33672.1]
  AB4915_00905 [XTQ33360.1]
  AB4915_10485 [XTQ33023.1]
  AB4915_10565 [XTQ33037.1]
  AB4915_10545 [XTQ33033.1]
  AB4915_10480 [XTQ33022.1]
  AB4915_09230 [XTQ32789.1]
GT2+GT111+GT8
  AB4915_10550 [XTQ33034.1]
GT2+GT2
  AB4915_10515 [XTQ33029.1]
GT4
  AB4915_06020 [XTQ32210.1]
  AB4915_03355 [XTQ33799.1]
  AB4915_10495 [XTQ33025.1]
  AB4915_05250 (GlgA) [XTQ34157.1]
GT28
  AB4915_07975 [XTQ32563.1]
GT35
  AB4915_00210 [XTQ33230.1]
GT39
  AB4915_10985 [XTQ34374.1]
GT51
  AB4915_01190 [XTQ33412.1]
  AB4915_09245 [XTQ32792.1]
GT119
  AB4915_00265 [XTQ33241.1]
  AB4915_07980 [XTQ32564.1]
GTnc
  AB4915_04140 [XTQ33946.1]
CE2
  AB4915_00600 [XTQ33304.1]
CE4
  AB4915_00450 [XTQ33274.1]
CE9
  AB4915_10090 [XTQ32952.1]
  AB4915_10620 (NagA) [XTQ33047.1]
CBM48+GH13
  AB4915_02075 (GlgX) [XTQ33567.1]
  AB4915_11275 [XTQ33161.1]
  AB4915_04570 (GlgX) [XTQ34030.1]
  AB4915_04175 (GlgB) [XTQ33953.1]
CBM50
  AB4915_08040 [XTQ32572.1]